Pathway: Bacterial secretion system - Elizabethkingia ursingii
KEGG pathway ego03070
Organism: Elizabethkingia ursingii (Prokaryotes > Bacteria > Bacteroidota > Elizabethkingia)
Projected from a reference pathway through KEGG orthologs, so not all of it need apply to this organism.
Class: Environmental Information Processing > Membrane transport

Genes
* BBD34_01260: hypothetical protein [K12340]
* BBD34_02830: transporter [K12340]
* BBD34_04130: hypothetical protein [K12340]
* BBD34_08665: transporter [K12340]
* BBD34_08835: transporter [K12340]
* BBD34_14280: hypothetical protein [K12340]
* BBD34_19130: protein translocase subunit SecDF [K12257]
* BBD34_11165: preprotein translocase subunit SecE [K03073]
* BBD34_14440: preprotein translocase subunit SecG [K03075]
* BBD34_07545: preprotein translocase subunit SecY [K03076]
* BBD34_10890: preprotein translocase subunit YajC [K03210]
* BBD34_11960: preprotein translocase YidC [K03217]
* secA (BBD34_09685): preprotein translocase subunit SecA [K03070; EC 7.4.2.8]
* BBD34_11460: signal recognition particle-docking protein FtsY [K03110]
* BBD34_04500: signal recognition particle protein [K03106; EC 3.6.5.4]
* BBD34_06815: preprotein translocase [K03116]
* BBD34_02100: twin arginine-targeting protein translocase TatC [K03118]
* BBD34_16680: Vgr family protein
* BBD34_16720: Vgr family protein
